EMBL GEMs Desulfatirhabdium butyrativorans DSM 18734: Vitamins and Cofactor Biosynthesis
Organism: Desulfatirhabdium butyrativorans DSM 18734
10 reactions and 9 genes.
The model file names no subsystems; reactions are grouped by the subsystem or pathway that their identifiers have in BiGG, VMH, KEGG or MetaCyc, so a group may be only a fragment of its pathway.

reaction | equation | compartment | EC | gene rule | PMID
Futalosine synthase | Chorismate + H+ + IMP + Phosphoenolpyruvate => CO2 + 2 Phosphate + Pyruvate + Futalosine | cytosol | - | WP_084503233.1 | -
Futalosine hydrolase | H2O + Futalosine => Hypoxanthine + De-hypoxanthine futalosine | cytosol | 3.2.2.26 | - | -
Dehypoxanthinylfutalosine cyclase | 2 S-Adenosyl-L-methionine + 2 Flavodoxin reduced + De-hypoxanthine futalosine => 2 5'-Deoxyadenosine + 2 Flavodoxin semi oxidized + 2 L-Methionine + Cyclic de-hypoxanthine futalosine | cytosol | - | WP_084503232.1 or WP_084503234.1 | -
1,4-dihydroxy-6-naphthoate synthase | Cyclic de-hypoxanthine futalosine => 1,4-Dihydroxy-2-naphthoate + D-Glyceraldehyde | cytosol | - | WP_028324990.1 | -
Hydroxymethylpyrimidine kinase (CTP) | 4-Amino-5-hydroxymethyl-2-methylpyrimidine + CTP => 4-Amino-2-methyl-5-phosphomethylpyrimidine + CDP + H+ | cytosol | - | WP_028326037.1 | -
Hydroxymethylpyrimidine kinase (UTP) | 4-Amino-5-hydroxymethyl-2-methylpyrimidine + UTP => 4-Amino-2-methyl-5-phosphomethylpyrimidine + H+ + UDP | cytosol | - | WP_028326037.1 | -
Hydroxymethylpyrimidine kinase (GTP) | 4-Amino-5-hydroxymethyl-2-methylpyrimidine + GTP => 4-Amino-2-methyl-5-phosphomethylpyrimidine + GDP + H+ | cytosol | - | WP_028326037.1 | -
2C-methyl-D-erythritol 2,4 cyclodiphosphate dehydratase | 2-C-methyl-D-erythritol 2,4-cyclodiphosphate + H+ + Ferredoxin (reduced form 4:2) => 1-hydroxy-2-methyl-2-(E)-butenyl 4-diphosphate + H2O + Ferredoxin (oxidized form 4:2) | cytosol | - | WP_028324476.1 | -
5,10-methylenetetrahydrofolate reductase (FADH2) | FADH2 + H+ + 5,10-Methylenetetrahydrofolate => 5-Methyltetrahydrofolate + FAD | cytosol | 1.7.99.5 | WP_028325995.1 or WP_051327871.1 | -
Phosphopantothenate-cysteine ligase | D-4'-Phosphopantothenate + CTP + L-Cysteine => N-((R)-4-Phosphopantothenoyl)-L-cysteine + CDP + H+ + Phosphate | cytosol | 6.3.2.5 | WP_028323065.1 | -